A KEGG organism pathway
Organism: Paenibacillus cellulosilyticus (Prokaryotes > Bacteria > Bacilli > Paenibacillus)
The steps and any description are KEGG's general ones. This genome's genes are matched to them by orthology.

## Reaction sequence 1
1. D-Glucose 1-phosphate => dTDP-glucose. dTTP + D-Glucose 1-phosphate <=> Diphosphate + dTDP-glucose (R02328, EC 2.7.7.24). Catalysed by glucose-1-phosphate thymidylyltransferase: HUB94_23860, HUB94_08615, HUB94_12190.
2. dTDP-glucose => dTDP-4-oxo-6-deoxy-D-glucose. dTDP-glucose <=> dTDP-4-oxo-6-deoxy-D-glucose + H2O (R06513, EC 4.2.1.46). Catalysed by dTDP-glucose 4,6-dehydratase: rfbB (HUB94_23850), rfbB (HUB94_27565), HUB94_12005.
3. dTDP-4-oxo-6-deoxy-D-glucose <=> dTDP-4-dehydro-beta-L-rhamnose (R06514, EC 5.1.3.13). Catalysed by dTDP-4-dehydrorhamnose 3,5-epimerase: rfbC (HUB94_23855), rfbC (HUB94_27570).
4. dTDP-4-dehydro-beta-L-rhamnose => dTDP-L-rhamnose. dTDP-L-rhamnose + NADP+ <=> dTDP-4-dehydro-beta-L-rhamnose + NADPH + H+ (R02777, EC 1.1.1.133). Catalysed by dTDP-4-dehydrorhamnose reductase: rfbD (HUB94_23845), rfbD (HUB94_27560), HUB94_08675.

This pathway is Polyketide sugar unit biosynthesis - Paenibacillus cellulosilyticus.
KEGG pathway pcel00523
Class: Metabolism > Metabolism of terpenoids and polyketides

## Modules complete in this genome
dTDP-L-Rha biosynthesis, Glc-1P => dTDP-L-Rha (M00793)
